Organism: Vanilla planifolia
Source: MapMan bin assignment (PLAZA 5.0)

Genes assigned to this bin (2):
- HPP92_019869
- HPP92_018196

MapMan bin: Protein biosynthesis > ribosome biogenesis > large ribosomal subunit (LSU) > LSU proteome > component RPP0
Identifier: 17.1.2.1.45
Parent bin: Protein biosynthesis > ribosome biogenesis > large ribosomal subunit (LSU) > LSU proteome
